Organism: Solanum lycopersicum
Source: MapMan bin assignment (MapMan store resource 539)

Genes assigned to this bin (1):
- LOC101258977 (inositol 1,3,4-trisphosphate 5/6-kinase 4)

MapMan bin: Multi-process regulation > phosphatidylinositol and inositol phosphate system > biosynthesis > inositol phosphate kinase activities > inositol trisphosphate kinase (ITPK4)
Identifier: 27.6.1.5.4
Parent bin: Multi-process regulation > phosphatidylinositol and inositol phosphate system > biosynthesis > inositol phosphate kinase activities
